MapMan bin: Amino acid metabolism > degradation > lysine > D-2-hydroxyglutarate dehydrogenase
Species: Trifolium pratense
Database: MapMan bin assignment (PLAZA 5.0)
Identifier: 4.2.4.4
Parent bin: Amino acid metabolism > degradation > lysine

Genes assigned to this bin (1):
- TPR.G2387
